Organism: Roseospira marina. Proteins placed by automatic annotation (unreviewed entries).

Sub-pathway: lipid IV(A) from (3R)-3-hydroxytetradecanoyl-[acyl-carrier-protein] and UDP-N-acetyl-alpha-D-glucosamine
Step 1 of 6: acyl-[acyl-carrier-protein]--UDP-N-acetylglucosamine O-acyltransferase (EC 2.3.1.129). Genes: lpxA (F1188_15660, A0A5M6I950)
  a (3R)-hydroxyacyl-[ACP] + UDP-N-acetyl-alpha-D-glucosamine = a UDP-3-O-[(3R)-3-hydroxyacyl]-N-acetyl-alpha-D-glucosamine + holo-[ACP] [RHEA:67812]
Step 2 of 6: UDP-3-O-acyl-N-acetylglucosamine deacetylase (EC 3.5.1.108). Genes: lpxC (F1188_13165, A0A5M6I9M8)
  a UDP-3-O-[(3R)-3-hydroxyacyl]-N-acetyl-alpha-D-glucosamine + H2O = a UDP-3-O-[(3R)-3-hydroxyacyl]-alpha-D-glucosamine + acetate [RHEA:67816]
Step 6 of 6: tetraacyldisaccharide 4'-kinase (EC 2.7.1.130). Genes: lpxK (F1188_06040, A0A5M6IDT1)
  a lipid A disaccharide + ATP = a lipid IVA + ADP + H(+) [RHEA:67840]

Pathway: lipid IV(A) biosynthesis (glycolipid biosynthesis) in Roseospira marina.
